Organism: Chroogloeocystis siderophila 5.2 s.c.1. Proteins placed by automatic annotation (unreviewed entries).

Member: glucose-1-phosphate adenylyltransferase (EC 2.7.7.27). Genes: glgC (NIES1031_05840, A0A1U7HWX1)
  alpha-D-glucose 1-phosphate + ATP + H(+) = ADP-alpha-D-glucose + diphosphate [RHEA:12120]
Member: starch synthase (EC 2.4.1.21). Genes: glgA (NIES1031_08375, A0A1U7HUV6)
  [(1->4)-alpha-D-glucosyl](n) + ADP-alpha-D-glucose = [(1->4)-alpha-D-glucosyl](n+1) + ADP + H(+) [RHEA:18189]
Other members. Genes: glgB (NIES1031_11535, A0A1U7HS29)

Pathway: glycogen biosynthesis (glycan biosynthesis) in Chroogloeocystis siderophila 5.2 s.c.1.
